# Mismatch repair - Pseudodesulfovibrio sediminis
KEGG pathway psef03430
Organism: Pseudodesulfovibrio sediminis (Prokaryotes > Bacteria > Thermodesulfobacteriota > Pseudodesulfovibrio)
Projected from a reference pathway through KEGG orthologs, so not all of it need apply to this organism.
Class: Genetic Information Processing > Replication and repair

## Genes
* mutS (PSDVSF_04230): DNA mismatch repair protein MutS [K03555]
* mutS2 (PSDVSF_04640): endonuclease MutS2 [K07456]
* PSDVSF_17330: hypothetical protein [K03572]
* PSDVSF_02640: DNA helicase [K03657; EC 5.6.2.4]
* xseA (PSDVSF_16400): exodeoxyribonuclease 7 large subunit [K03601; EC 3.1.11.6]
* xseB (PSDVSF_16370): exodeoxyribonuclease 7 small subunit [K03602; EC 3.1.11.6]
* recJ (PSDVSF_34390): single-stranded-DNA-specific exonuclease RecJ [K07462; EC 3.1.-.-]
* ssb (PSDVSF_01370): single-stranded DNA-binding protein [K03111]
* dnaE (PSDVSF_26450): DNA-directed DNA polymerase [K02337; EC 2.7.7.7]
* dnaN (PSDVSF_22780): DNA polymerase III subunit beta [K02338; EC 2.7.7.7]
* PSDVSF_05180: DNA polymerase III subunit gamma/tau [K02343; EC 2.7.7.7]
* PSDVSF_29080: hypothetical protein [K02340; EC 2.7.7.7]
* PSDVSF_11070: DNA polymerase III subunit delta' [K02341; EC 2.7.7.7]
* PSDVSF_18180: DNA polymerase III subunit epsilon [K02342; EC 2.7.7.7]
* ligA (PSDVSF_02260): DNA ligase [K01972; EC 6.5.1.2]
